A KEGG organism pathway
Organism: Mytilus californianus (California mussel) (Eukaryotes > Animals > other Protostomes > Mollusks)
Projected from a reference pathway through KEGG orthologs, so not all of it need apply to this organism.

Genes:
  127705866: X-ray repair cross-complementing protein 5-like [K10884]
  127723122: X-ray repair cross-complementing protein 5-like isoform X1 [K10885]
  127709617: DNA-dependent protein kinase catalytic subunit-like [K06642; EC 2.7.11.1]
  127734982: DNA polymerase lambda-like isoform X1 [K03512; EC 2.7.7.7, 4.2.99.-]
  127739256: DNA ligase 4-like [K10777; EC 6.5.1.1]
  127715627: DNA repair protein RAD50-like [K10866; EC 3.6.-.-]
  127707711: double-strand break repair protein MRE11-like [K10865]
  127700925: flap endonuclease 1-like [K04799; EC 3.1.-.-]

The pathway described above: Non-homologous end-joining - Mytilus californianus (California mussel)
KEGG pathway mcaf03450
Class: Genetic Information Processing > Replication and repair
